Organism: Sequoiadendron giganteum
Source: MapMan bin assignment (PLAZA 5.0)

Subcomplex (4):
SEGI_04619, SEGI_03190, SEGI_40819, SEGI_29436

NSE1-NSE3-NSE4 subcomplex (4):
SEGI_07103, SEGI_19301, SEGI_23749, SEGI_40224

NSE5-NSE6 subcomplex (5):
SEGI_15616, SEGI_26564, SEGI_30740, SEGI_35146, SEGI_37534

MapMan bin: DNA damage response > homologous recombination repair (HR) > Smc5-Smc6 complex
Identifier: 14.3.6
Parent bin: DNA damage response > homologous recombination repair (HR)
Child terms with annotated genes: DNA damage response > homologous recombination repair (HR) > Smc5-Smc6 complex > NSE2-SMC5-SMC6 subcomplex (4); DNA damage response > homologous recombination repair (HR) > Smc5-Smc6 complex > NSE1-NSE3-NSE4 subcomplex (4); DNA damage response > homologous recombination repair (HR) > Smc5-Smc6 complex > NSE5-NSE6 subcomplex (5)
